Glycogen biosynthesis in Corynebacterium callunae DSM 20147

Class: Glycan biosynthesis. Proteins placed by automatic annotation (unreviewed entries).

Member: glucose-1-phosphate adenylyltransferase (EC 2.7.7.27). Genes: glgC (H924_05270, M1UEL1)
  alpha-D-glucose 1-phosphate + ATP + H(+) = ADP-alpha-D-glucose + diphosphate [RHEA:12120]
Other members. Genes: glgB (H924_05680, M1UER0)
